Protoheme biosynthesis in Methylobacterium gnaphalii

Class: Porphyrin-containing compound metabolism. Proteins placed by automatic annotation (unreviewed entries).

Sub-pathway: protoheme from protoporphyrin-IX
Step 1 of 1: protoporphyrin ferrochelatase (EC 4.98.1.1); coproporphyrin ferrochelatase (EC 4.99.1.9). Genes: hemH (MGN01_15540, A0A512JIC4)
  heme b + 2 H(+) = protoporphyrin IX + Fe(2+) [RHEA:22584]
  Fe-coproporphyrin III + 2 H(+) = coproporphyrin III + Fe(2+) [RHEA:49572]
